One subsystem of AGORA2 Brochothrix thermosphacta DSM 20171, a genome-scale metabolic model of Brochothrix thermosphacta DSM 20171, version 2.01: 15 reactions and 16 genes.

reaction | equation | compartment | EC | gene rule | PMID
ATP phosphoribosyltransferase | ATP + 5-Phospho-alpha-D-ribose 1-diphosphate => Diphosphate + 1-(5-Phosphoribosyl)-ATP | cytosol | 2.4.2.17 | g.240107.CDS.368 or (g.240107.CDS.231 and unknown gene) | -
phosphoribosyl-ATP pyrophosphatase | H2O + 1-(5-Phosphoribosyl)-ATP => H+ + Diphosphate + 1-(5-Phosphoribosyl)-AMP | cytosol | 3.6.1.31 | (g.240107.CDS.559 or g.240107.CDS.480) and (g.240107.CDS.480 or g.240107.CDS.559) | -
phosphoribosyl-AMP cyclohydrolase | H2O + 1-(5-Phosphoribosyl)-AMP => 1-(5-Phosphoribosyl)-5-[(5-phosphoribosylamino)methylideneamino]imidazole-4-carboxamide | cytosol | 3.5.4.19 | (g.240107.CDS.480 or g.240107.CDS.559) and (g.240107.CDS.559 or g.240107.CDS.480) | -
1-(5-phosphoribosyl)-5-[(5-phosphoribosylamino)methylideneamino)imidazole-4-carboxamide isomerase | 1-(5-Phosphoribosyl)-5-[(5-phosphoribosylamino)methylideneamino]imidazole-4-carboxamide <=> 5-[(5-phospho-1-deoxyribulos-1-ylamino)methylideneamino]-1-(5-phosphoribosyl)imidazole-4-carboxamide | cytosol | 5.3.1.16 | g.240107.CDS.678 | -
Imidazole-glycerol-3-phosphate synthase | L-glutamine + 5-[(5-phospho-1-deoxyribulos-1-ylamino)methylideneamino]-1-(5-phosphoribosyl)imidazole-4-carboxamide => 5-Amino-1-(5-Phospho-D-ribosyl)imidazole-4-carboxamide + D-erythro-1-(Imidazol-4-yl)glycerol 3-phosphate + L-glutamate + H+ | cytosol | 2.4.2.- | g.240107.CDS.179 and g.240107.CDS.784 | -
imidazoleglycerol-phosphate dehydratase | D-erythro-1-(Imidazol-4-yl)glycerol 3-phosphate => H2O + 3-(Imidazol-4-yl)-2-oxopropyl phosphate | cytosol | 4.2.1.19 | g.240107.CDS.900 | -
Histidinol-phosphate aminotransferase (EC 2.6.1.9) | 2-Oxoglutarate + L-Histidinol phosphate <=> L-glutamate + 3-(Imidazol-4-yl)-2-oxopropyl phosphate | cytosol | 2.6.1.9 | g.240107.CDS.169 and g.240107.CDS.169 | -
Nforglu[c] amidohydrolase | H2O + N-Formyl-L-glutamate <=> Formate + L-glutamate | cytosol | 3.5.1.68 | g.240107.CDS.1735 | -
formimidoylglutamase | N-Formimidoyl-L-glutamate + H2O + H+ => Formamide + L-glutamate | cytosol | 3.5.3.8 | g.240107.CDS.59 | -
histidinol-phosphatase | H2O + L-Histidinol phosphate => L-Histidinol + phosphate | cytosol | 3.1.3.15 | g.240107.CDS.1085 or g.240107.CDS.923 | -
histidinol dehydrogenase | H2O + L-Histidinol + 2 NAD+ => 3 H+ + L-histidine + 2 NADH | cytosol | 1.1.1.23 | g.240107.CDS.468 | -
L-histidinol:NAD+ oxidoreductase | L-Histidinol + NAD+ <=> H+ + L-Histidinal + NADH | cytosol | - | g.240107.CDS.468 or g.240107.CDS.468 | -
L-histidinal:NAD+ oxidoreductase | H2O + L-Histidinal + NAD+ => 2 H+ + L-histidine + NADH | cytosol | - | g.240107.CDS.468 or g.240107.CDS.468 | -
Imidazole Acetaldeyde Dehydrogenase | H2O + imidazole-4-acetaldehyde + NAD+ => 2 H+ + imidazol-4-ylacetate + NADH | cytosol | 1.2.1.3 | g.240107.CDS.1303 | -
iad[c] amidohydrolase | H2O + Indole-3-acetamide => indole-3-acetate + Ammonium | cytosol | 3.5.1.4 | g.240107.CDS.457 | -

Genes: g.240107.CDS.368, g.240107.CDS.231, g.240107.CDS.59, g.240107.CDS.468, g.240107.CDS.1085, g.240107.CDS.923, g.240107.CDS.169, g.240107.CDS.179, g.240107.CDS.784, g.240107.CDS.900, g.240107.CDS.1303, g.240107.CDS.457, g.240107.CDS.1735, g.240107.CDS.480, g.240107.CDS.559, g.240107.CDS.678

Subsystem: Histidine metabolism